N(7)-methylguanine-tRNA biosynthesis in Ligilactobacillus aviarius

Class: tRNA modification. Proteins placed by automatic annotation (unreviewed entries).

Member: tRNA (guanine(46)-N(7))-methyltransferase (EC 2.1.1.33). Genes: trmB (LAV01_00330, A0A2A7Q1H8)
  guanosine(46) in tRNA + S-adenosyl-L-methionine = N(7)-methylguanosine(46) in tRNA + S-adenosyl-L-homocysteine [RHEA:42708]
